Histidine metabolism in Rubrobacter aplysinae RV113
Subsystem of AGORA2 Rubrobacter aplysinae RV113, a genome-scale metabolic model of Rubrobacter aplysinae RV113, version 2.01. It holds 12 reactions and 14 genes.

reaction | equation | compartment | EC | gene rule | PMID
ATPPRT: ATP phosphoribosyltransferase | ATP + 5-Phospho-alpha-D-ribose 1-diphosphate → Diphosphate + 1-(5-Phosphoribosyl)-ATP | cytosol | 2.4.2.17 | ABD53_RS14280 or (ABD53_RS14285 and unknown gene) | -
PRATPP: phosphoribosyl-ATP pyrophosphatase | H2O + 1-(5-Phosphoribosyl)-ATP → H+ + Diphosphate + 1-(5-Phosphoribosyl)-AMP | cytosol | 3.6.1.31 | ABD53_RS01515 and ABD53_RS01515 | -
PRAMPC: phosphoribosyl-AMP cyclohydrolase | H2O + 1-(5-Phosphoribosyl)-AMP → 1-(5-Phosphoribosyl)-5-[(5-phosphoribosylamino)methylideneamino]imidazole-4-carboxamide | cytosol | 3.5.4.19 | ABD53_RS01515 and ABD53_RS01515 | -
PRMICI: 1-(5-phosphoribosyl)-5-[(5-phosphoribosylamino)methylideneamino)imidazole-4-carboxamide isomerase | 1-(5-Phosphoribosyl)-5-[(5-phosphoribosylamino)methylideneamino]imidazole-4-carboxamide ⇌ 5-[(5-phospho-1-deoxyribulos-1-ylamino)methylideneamino]-1-(5-phosphoribosyl)imidazole-4-carboxamide | cytosol | 5.3.1.16 | ABD53_RS14015 | -
IG3PS: Imidazole-glycerol-3-phosphate synthase | L-glutamine + 5-[(5-phospho-1-deoxyribulos-1-ylamino)methylideneamino]-1-(5-phosphoribosyl)imidazole-4-carboxamide → 5-Amino-1-(5-Phospho-D-ribosyl)imidazole-4-carboxamide + D-erythro-1-(Imidazol-4-yl)glycerol 3-phosphate + L-glutamate + H+ | cytosol | 2.4.2.- | ABD53_RS14010 and ABD53_RS01510 | -
IGPDH: imidazoleglycerol-phosphate dehydratase | D-erythro-1-(Imidazol-4-yl)glycerol 3-phosphate → H2O + 3-(Imidazol-4-yl)-2-oxopropyl phosphate | cytosol | 4.2.1.19 | ABD53_RS14000 | -
HSTPTr: Histidinol-phosphate aminotransferase (EC 2.6.1.9) | 2-Oxoglutarate + L-Histidinol phosphate ⇌ L-glutamate + 3-(Imidazol-4-yl)-2-oxopropyl phosphate | cytosol | 2.6.1.9 | ABD53_RS00660 and ABD53_RS00660 | -
HISTP: histidinol-phosphatase | H2O + L-Histidinol phosphate → L-Histidinol + phosphate | cytosol | 3.1.3.15 | (ABD53_RS14135 or ABD53_RS12975) or ABD53_RS00840 | -
HISTDOX: L-histidinol:NAD+ oxidoreductase | L-Histidinol + NAD+ ⇌ H+ + L-Histidinal + NADH | cytosol | - | ABD53_RS14275 | -
HISTLOX: L-histidinal:NAD+ oxidoreductase | H2O + L-Histidinal + NAD+ → 2 H+ + L-histidine + NADH | cytosol | - | ABD53_RS14275 | -
IMACTD: Imidazole Acetaldeyde Dehydrogenase | H2O + imidazole-4-acetaldehyde + NAD+ → 2 H+ + imidazol-4-ylacetate + NADH | cytosol | 1.2.1.3 | ABD53_RS03760 | -
INHINDH: iad[c] amidohydrolase | H2O + Indole-3-acetamide → indole-3-acetate + Ammonium | cytosol | 3.5.1.4 | ABD53_RS09670 | -